Breast cancer - Lutra lutra (Eurasian river otter)
KEGG pathway llv05224
Organism: Lutra lutra (Eurasian river otter) (Eukaryotes > Animals > Mammals > Carnivora)
Projected from a reference pathway through KEGG orthologs, so not all of it need apply to this organism.
Class: Human Diseases > Cancer: specific types

Interactions and regulation (reference wiring, genes placed by orthology):
* Key: -> activation, -| inhibition, => induced expression, =| repressed expression, --- binding, -+- dissociation, ..> indirect effect, -/- lost interaction, ... state change.
* Estradiol-17beta --- the complex of NCOA1/NCOA3 + FOS/JUN/SP1 + ESR1/ESR2
* ESR1/ESR2 => CCND1; MYC
* Estradiol-17beta --- ESR1/ESR2
* Progesterone --- PGR
* Estradiol-17beta --- the complex of NCOA1/NCOA3 + ESR1/ESR2
* Progesterone --- the complex of PGR + NCOA1/NCOA3
* FGF1 group (FGF1, FGF2, FGF3, FGF4, FGF8, FGF22, FGF16, FGF17, FGF5, FGF20, FGF9, FGF10, FGF18, FGF7, FGF6, FGF19, FGF21, FGF23) -> FGFR1
* FGFR1 -> SHC1 group (SHC1, SHC2, SHC3, SHC4); PIK3CD group (PIK3CD, PIK3CA, PIK3CB, PIK3R2, PIK3R3, PIK3R1)
* SHC1 group -> GRB2
* GRB2 -> SOS2/SOS1
* SOS2/SOS1 -> HRAS/KRAS/NRAS
* HRAS/KRAS/NRAS -> ARAF/BRAF/RAF1
* ARAF/BRAF/RAF1 -> MAP2K1/MAP2K2 (phosphorylation)
* MAP2K1/MAP2K2 -> MAPK1/MAPK3 (phosphorylation)
* PIK3CD group -> Phosphatidylinositol-3,4,5-trisphosphate
* Phosphatidylinositol-3,4,5-trisphosphate -> AKT3/AKT2/AKT1
* AKT3/AKT2/AKT1 -> MTOR (indirect effect)
* MTOR -> RPS6KB2/RPS6KB1
* ERBB2 -> SHC1 group; PIK3CD group
* PTEN -| Phosphatidylinositol-3,4,5-trisphosphate (dephosphorylation)
* PGR => WNT1/WNT4; TNFSF11
* IGF1 -> IGF1R
* IGF1R -> SHC1 group; PIK3CD group
* EGF -> EGFR
* EGFR -> SHC1 group; PIK3CD group
* TP53 -/- CDKN1A; GADD45G/GADD45B/GADD45A; BAX/125086017 [BAX]; BAK1; DDB2; POLK
* the complex of CDK4/CDK6 + CCND1 phosphorylates RB1
* RB1 -+- E2F1/E2F2/E2F3
* JAG1/JAG2 -> SEC16A group (SEC16A, NOTCH2, NOTCH3, NOTCH4)
* SEC16A group => ERBB2; HES1/HES5; HEYL/HEY1/HEY2; FLT4
* HES1/HES5 => CCND1; CDKN1A; MYC; NFKB2; ERBB2
* HEYL/HEY1/HEY2 => CCND1; CDKN1A; MYC; NFKB2; ERBB2
* KIT -> SHC1 group; PIK3CD group
* WNT2 group (WNT2, WNT2B, WNT3, WNT3A, WNT4, WNT5A, WNT5B, WNT6, WNT7B, WNT7A, WNT8B, WNT8A, WNT9B, WNT9A, WNT10A, WNT10B, WNT11, WNT16, WNT1) -> the complex of LRP5/LRP6 + FZD1 group (FZD1, FZD7, FZD2, FZD3, FZD4, FZD5, FZD8, FZD6, FZD10, FZD9)
* FZD1 group -> DVL2/DVL1/DVL3
* DVL2/DVL1/DVL3 -| GSK3B
* GSK3B -| CTNNB1 (phosphorylation)
* GSK3B --- AXIN1/AXIN2
* AXIN1/AXIN2 --- APC2/APC
* CTNNB1 --- CSNK1A1/125096218 [CSNK1A]
* CTNNB1 -> TCF7 group (TCF7, TCF7L1, TCF7L2, LEF1)
* TCF7 group => MYC; CCND1
* FRAT1/FRAT2 --- DVL2/DVL1/DVL3

Genes:
* WNT2 (125081085): protein Wnt-2 [K00182]
* WNT2B (125098175): protein Wnt-2b isoform X1 [K00182]
* WNT3 (125088073): proto-oncogene Wnt-3 isoform X1 [K00312]
* WNT3A (125101036): protein Wnt-3a [K00312]
* WNT4 (125098580): protein Wnt-4 isoform X1 [K00408]
* WNT5A (125078671): protein Wnt-5a isoform X1 [K00444]
* WNT5B (125107157): protein Wnt-5b isoform X1 [K00444]
* WNT6 (125095143): protein Wnt-6 [K00445]
* WNT7B (125107901): protein Wnt-7b isoform X1 [K00572]
* WNT7A (125108174): protein Wnt-7a [K00572]
* WNT8B (125085171): protein Wnt-8b [K00714]
* WNT8A (125100301): protein Wnt-8a [K00714]
* PIK3CD (125096824): phosphatidylinositol 4,5-bisphosphate 3-kinase catalytic subunit delta isoform isoform X1 [K00922; EC 2.7.1.153]
* PIK3CA (125100627): phosphatidylinositol 4,5-bisphosphate 3-kinase catalytic subunit alpha isoform [K00922; EC 2.7.1.153]
* PIK3CB (125103868): phosphatidylinositol 4,5-bisphosphate 3-kinase catalytic subunit beta isoform [K00922; EC 2.7.1.153]
* WNT9B (125088110): protein Wnt-9b [K01064]
* WNT9A (125100593): protein Wnt-9a isoform X1 [K01064]
* PTEN (125084450): phosphatidylinositol 3,4,5-trisphosphate 3-phosphatase and dual-specificity protein phosphatase PTEN isoform X1 [K01110; EC 3.1.3.16, 3.1.3.48, 3.1.3.67]
* WNT10A (125096183): protein Wnt-10a isoform X1 [K01357]
* WNT10B (125107986): protein Wnt-10b [K01357]
* WNT11 (125079445): LOW QUALITY PROTEIN: protein Wnt-11-like [K01384]
* WNT16 (125080356): protein Wnt-16 [K01558]
* APC2 (125088522): adenomatous polyposis coli protein 2-like isoform X1 [K02085]
* APC (125100483): adenomatous polyposis coli protein isoform X1 [K02085]
* CDK4 (125106397): cyclin-dependent kinase 4 isoform X1 [K02089; EC 2.7.11.22]
* CDK6 (125080451): LOW QUALITY PROTEIN: cyclin-dependent kinase 6-like [K02091; EC 2.7.11.22]
* CTNNB1 (125106092): catenin beta 1 [K02105]
* AXIN1 (125090605): axin-1 isoform X1 [K02157]
* 125086017: apoptosis regulator BAX-like [K02159]
* BAX (125089829): apoptosis regulator BAX [K02159]
* FZD2 (125087982): frizzled 2 [K02235]
* FZD3 (125092957): frizzled 3 [K02329]
* DVL2 (125087806): segment polarity protein dishevelled [K02353]
* DVL1 (125097045): segment polarity protein dishevelled [K02353]
* DVL3 (125101157): segment polarity protein dishevelled [K02353]
* FZD4 (125078464): frizzled-4 [K02354]
* FZD5 (125095037): frizzled 5/8 [K02375]
* FZD8 (125107368): frizzled 5/8 [K02375]
* FZD6 (125098261): frizzled 6 [K02376]
* FZD1 (125080933): frizzled 1/7 [K02432]
* FZD7 (125095704): frizzled 1/7 [K02432]
* SEC16A (125082904): Notch 1 [K02599]
* TCF7 (125099902): transcription factor 7 isoform X1 [K02620]
* PIK3R2 (125082268): phosphatidylinositol 3-kinase regulatory subunit beta [K02649]
* PIK3R3 (125097558): phosphatidylinositol 3-kinase regulatory subunit gamma [K02649]
* PIK3R1 (125099801): phosphatidylinositol 3-kinase regulatory subunit alpha isoform X1 [K02649]
* HRAS (125078621): GTPase HRas isoform X1 [K02833]
* FZD10 (125082700): frizzled-10 [K02842]
* FZD9 (125090242): frizzled-9 [K02842]
* LRP5 (125078425): low-density lipoprotein receptor-related protein 5 [K03068]
* LRP6 (125106478): low-density lipoprotein receptor-related protein 6 [K03068]
* FRAT1 (125085157): frequently rearranged in advanced T-cell lymphomas 1 [K03069]
* GSK3B (125097853): glycogen synthase kinase-3 beta isoform X1 [K03083; EC 2.7.11.26]
* FRAT2 (125085133): frequently rearranged in advanced T-cell lymphomas 2 [K03096]
* SOS2 (125104149): son of sevenless [K03099]
* SOS1 (125109653): son of sevenless [K03099]
* WNT1 (125107370): proto-oncogene Wnt-1 [K03209]
* POLK (125099728): DNA polymerase kappa-like [K03511; EC 2.7.7.7]
* EGF (125093282): epidermal growth factor [K04357]
* FGF3 (125079901): fibroblast growth factor 3-like [K04358]
* FGF4 (125080009): fibroblast growth factor 4 [K04358]
* FGF8 (125084892): fibroblast growth factor 8 isoform X1 [K04358]
* FGF22 (125087595): uncharacterized protein LOC125087595 isoform X1 [K04358]
* FGF16 (125092033): fibroblast growth factor 16 [K04358]
* FGF17 (125092847): fibroblast growth factor 17 [K04358]
* FGF5 (125093906): fibroblast growth factor 5 isoform X1 [K04358]
* FGF20 (125094273): fibroblast growth factor 20 [K04358]
* FGF9 (125096172): fibroblast growth factor 9 [K04358]
* FGF10 (125100815): fibroblast growth factor 10 [K04358]
* FGF18 (125100891): fibroblast growth factor 18 isoform X1 [K04358]
* FGF7 (125105389): fibroblast growth factor 7 isoform X1 [K04358]
* FGF6 (125107865): fibroblast growth factor 6 [K04358]
* EGFR (125080419): epidermal growth factor receptor [K04361; EC 2.7.10.1]
* FGFR1 (125092758): fibroblast growth factor receptor 1 isoform X1 [K04362; EC 2.7.10.1]
* GRB2 (125087106): growth factor receptor-bound protein 2 [K04364]
* BRAF (125080584): serine/threonine-protein kinase B-raf isoform X1 [K04365; EC 2.7.11.1]
* RAF1 (125108469): RAF proto-oncogene serine/threonine-protein kinase isoform X1 [K04366; EC 2.7.11.1]
* MAP2K1 (125105594): dual specificity mitogen-activated protein kinase kinase 1 isoform X1 [K04368; EC 2.7.12.2]
* MAP2K2 (125086704): dual specificity mitogen-activated protein kinase kinase 2 [K04369; EC 2.7.12.2]
* MAPK1 (125081690): mitogen-activated protein kinase 1 [K04371; EC 2.7.11.24]
* MAPK3 (125090203): mitogen-activated protein kinase 3 [K04371; EC 2.7.11.24]
* MYC (125098611): myc proto-oncogene protein [K04377]
* FOS (125105343): protein c-Fos [K04379]
* AXIN2 (125087597): axin-2 isoform X1 [K04385]
* GADD45G (125084011): growth arrest and DNA damage-inducible protein GADD45 gamma [K04402]
* GADD45B (125087160): growth arrest and DNA damage-inducible protein GADD45 beta [K04402]
* GADD45A (125098822): growth arrest and DNA damage-inducible protein GADD45 alpha [K04402]
* JUN (125098159): transcription factor Jun [K04448]
* TP53 (125087037): cellular tumor antigen p53 isoform X1 [K04451]
* AKT3 (125086439): RAC-gamma serine/threonine-protein kinase isoform X1 [K04456; EC 2.7.11.1]
* AKT2 (125089561): RAC-beta serine/threonine-protein kinase isoform X1 [K04456; EC 2.7.11.1]
* AKT1 (125104283): RAC-alpha serine/threonine-protein kinase [K04456; EC 2.7.11.1]
* NFKB2 (125084865): nuclear factor NF-kappa-B p100 subunit isoform X1 [K04469]
* TCF7L1 (125108462): transcription factor 7-like 1 isoform X1 [K04490]
* TCF7L2 (125084325): transcription factor 7-like 2 isoform X1 [K04491]
* LEF1 (125093264): lymphoid enhancer-binding factor 1 isoform X1 [K04492]
* CCND1 (125078419): G1/S-specific cyclin-D1 [K04503]
* SP1 (125106436): transcription factor Sp1 [K04684]
* RPS6KB2 (125079637): ribosomal protein S6 kinase beta-2 isoform X1 [K04688; EC 2.7.11.1]
* RPS6KB1 (125088191): ribosomal protein S6 kinase beta-1 isoform X1 [K04688; EC 2.7.11.1]
* ERBB2 (125087205): receptor tyrosine-protein kinase erbB-2 [K05083; EC 2.7.10.1]
* IGF1R (125105350): insulin-like growth factor 1 receptor isoform X1 [K05087; EC 2.7.10.1]
* KIT (125093731): mast/stem cell growth factor receptor Kit isoform X1 [K05091; EC 2.7.10.1]
* FLT4 (125100265): vascular endothelial growth factor receptor 3 isoform X1 [K05097; EC 2.7.10.1]
* IGF1 (125106739): insulin-like growth factor 1 [K05459]
* TNFSF11 (125094634): tumor necrosis factor ligand superfamily member 11 [K05473]
* JAG1 (125109281): protein jagged-1 [K06052]
* HES1 (125102272): transcription factor HES-1 [K06054]
* HES5 (125098481): transcription factor HES-5 [K06055]
* SHC1 (125086356): SHC-transforming protein 1 [K06279]
* RB1 (125096420): retinoblastoma-associated protein [K06618]
* E2F3 (125102168): transcription factor E2F3 isoform X1 [K06620]
* CDKN1A (125102743): cyclin-dependent kinase inhibitor 1A [K06625]
* MTOR (125097001): serine/threonine-protein kinase mTOR [K07203; EC 2.7.11.1]
* KRAS (125106241): GTPase KRas isoform X1 [K07827]
* NRAS (125098043): GTPase NRas [K07828]
* ESR1 (125102786): estrogen receptor isoform X1 [K08550]
* ESR2 (125105364): estrogen receptor beta [K08551]
* PGR (125080136): progesterone receptor-like [K08556]
* BRCA2 (125096287): breast cancer type 2 susceptibility protein homolog isoform X1 [K08775]
* ARAF (125091395): serine/threonine-protein kinase A-Raf [K08845; EC 2.7.11.1]
* 125096218: LOW QUALITY PROTEIN: casein kinase I-like [K08957; EC 2.7.11.1]
* CSNK1A1 (125099793): casein kinase I isoform X1 [K08957; EC 2.7.11.1]
* HEYL (125098588): hairy/enhancer-of-split related with YRPW motif-like protein isoform X1 [K09091]
* HEY1 (125098888): hairy/enhancer-of-split related with YRPW motif protein 1 isoform X1 [K09091]
* HEY2 (125101843): hairy/enhancer-of-split related with YRPW motif protein 2 isoform X1 [K09091]
* NCOA1 (125108503): LOW QUALITY PROTEIN: nuclear receptor coactivator 1-like [K09101; EC 2.3.1.48]
* E2F2 (125097872): transcription factor E2F2 isoform X1 [K09389]
* DDB2 (125078755): DNA damage-binding protein 2 [K10140]
* BRCA1 (125086735): breast cancer type 1 susceptibility protein homolog isoform X1 [K10605; EC 2.3.2.27]
* NCOA3 (125109465): LOW QUALITY PROTEIN: nuclear receptor coactivator 3-like [K11256; EC 2.3.1.48]
* BAK1 (125102734): bcl-2 homologous antagonist/killer [K14021]
* SHC2 (125087478): SHC-transforming protein 2 [K17447]
* SHC3 (125083737): SHC-transforming protein 3 [K17448]
* SHC4 (125105042): SHC-transforming protein 4 [K17449]
* E2F1 (125109172): transcription factor E2F1 isoform X1 [K17454]
* FGF1 (125100276): fibroblast growth factor 1 isoform X1 [K18496]
* FGF2 (125093355): fibroblast growth factor 2 [K18497]
* NOTCH2 (125097189): Notch 2 [K20994]
* NOTCH3 (125083296): Notch 3 [K20995]
* NOTCH4 (125103318): Notch 4 [K20996]
* JAG2 (125104333): jagged-2 [K21635]
* FGF23 (125107879): fibroblast growth factor 23-like [K22428]
* FGF21 (125088958): fibroblast growth factor 21-like [K22429]
* FGF19 (125079900): fibroblast growth factor 19-like [K22603]
